autosomal dominant Wolfram syndrome
Mus musculus, Rat Genome Database disease ontology annotations

A Wolfram syndrome that is characterized by congenital progressive hearing impairment, diabetes mellitus, and optic atrophy and that has material basis in autosomal dominant inheritance of a heterozygous mutation in the WFS1 gene on chromosome 4p16.

Identifier: DOID:0080584
Synonyms: progressive hearing loss with optic atrophy and/or impaired glucose regulation; WFSL; Wolfram-like disorder; WOLFRAM-LIKE SYNDROME; Wolfram-like syndrome, autosomal dominant
Parent terms: is a autosomal dominant disease; is a Wolfram syndrome
Evidence codes: ISO sequence orthology

Genes annotated directly (2):
- Cdk13 (cyclin dependent kinase 13): ISO from ClinVar PMID:25741868
- Wfs1 (wolframin ER transmembrane glycoprotein): ISO from CTD; ISO from OMIM; ISO from ClinVar PMID:10521293
